UMP biosynthesis via de novo pathway in Tenacibaculum gallaicum

Class: Pyrimidine metabolism. Proteins placed by automatic annotation (unreviewed entries).

Sub-pathway: (S)-dihydroorotate from bicarbonate
Step 1 of 3: carbamoyl-phosphate synthase (glutamine-hydrolyzing) (EC 6.3.5.5); glutaminase (EC 3.5.1.2). Genes: carA (C7448_102328, A0A3E0I7T2)
  hydrogencarbonate + L-glutamine + 2 ATP + H2O = carbamoyl phosphate + L-glutamate + 2 ADP + phosphate + 2 H(+) [RHEA:18633]
  L-glutamine + H2O = L-glutamate + NH4(+) [RHEA:15889]
Step 2 of 3: aspartate carbamoyltransferase (EC 2.1.3.2). Genes: pyrB (C7448_103209, A0A3E0I160)
  carbamoyl phosphate + L-aspartate = N-carbamoyl-L-aspartate + phosphate + H(+) [RHEA:20013]

Sub-pathway: orotate from (S)-dihydroorotate (quinone route)
Step 1 of 1: dihydroorotate dehydrogenase (quinone) (EC 1.3.5.2). Genes: pyrD (C7448_10657, A0A3E0HMJ3)
  (S)-dihydroorotate + a quinone = orotate + a quinol [RHEA:30187]

Sub-pathway: UMP from orotate
Step 1 of 2: orotate phosphoribosyltransferase (EC 2.4.2.10). Genes: pyrE (C7448_103284, A0A3E0I1F2)
  orotidine 5'-phosphate + diphosphate = orotate + 5-phospho-alpha-D-ribose 1-diphosphate [RHEA:10380]
Step 2 of 2: orotidine-5'-phosphate decarboxylase (EC 4.1.1.23). Genes: pyrF (C7448_102180, A0A3E0I7P4)
  orotidine 5'-phosphate + H(+) = UMP + CO2 [RHEA:11596]
